Organism: Nitratidesulfovibrio vulgaris Hildenborough, genome GCF_000195755.1 (Thermodesulfobacteriota); 11 of 12 orthologous groups of one pathway present.

- ArgA, N-acetylglutamate synthase (COG1246; EC 2.3.1.1): DVU_RS07515 (WP_010938878.1, 154 aa)
- ArgJ, Glutamate N-acetyltransferase (ornithine transacetylase) (COG1364; EC 2.3.1.1;EC 2.3.1.35): DVU_RS03895 (WP_010938124.1, 393 aa)
- ArgB, N-acetylglutamate kinase (COG0548; EC 2.7.2.8): DVU_RS06905 (WP_010938759.1, 308 aa)
- ArgC, N-acetyl-gamma-glutamylphosphate reductase (COG0002; EC 1.2.1.38): DVU_RS02375 (WP_010937798.1, 354 aa)
- ArgD, Acetylornithine aminotransferase (COG4992; EC 2.6.1.11;EC 2.6.1.17): DVU_RS11005 (WP_010939620.1, 399 aa)
- ArgE, Acetylornithine deacetylase (COG0624; EC 3.5.1.16): DVU_RS08675 (WP_010939114.1, 407 aa), DVU_RS12045 (WP_010939845.1, 366 aa)
- CarA, Carbamoylphosphate synthase small subunit (COG0505; EC 6.3.5.5): DVU_RS14650 (WP_010940372.1, 375 aa)
- CarB, Carbamoylphosphate synthase large subunit (COG0458; EC 6.3.5.5): DVU_RS00790 (WP_010937473.1, 1077 aa), DVU_RS16185 (WP_011176640.1, 431 aa)
- ArgF, Ornithine carbamoyltransferase (COG0078; EC 2.1.3.3): DVU_RS05185 (WP_010938395.1, 300 aa)
- ArgG, Argininosuccinate synthase (COG0137; EC 6.3.4.5): DVU_RS05180 (WP_010938394.1, 396 aa)
- ArgH, Argininosuccinate lyase (COG0165; EC 4.3.2.1): DVU_RS05175 (WP_010938393.1, 460 aa)
Not found in this genome: ArgD (COG0160)

Pathway or system: Arginine biosynthesis.
